# miR-448 (seed UGCAUAU)

Organism: Canis lupus familiaris
Source: TargetScanHuman 8.0
Method: default predictions from seed matches in 3' UTRs; a lower score predicts stronger repression; sites lie in this species' sequence aligned to the human 3' UTR, and genes are matched by the human symbol

Members: cfa-miR-448 UUGCAUAUGUAGGAUGUCCCAU

Cumulative weighted context++ score -0.4 or lower (33):
PDE7A, KLF5, TMSB4X, HOXC8, VSTM2A, RAB12, KCNC3, DOC2A, MCFD2, BCL2, UBE2W, CYSLTR1, CADM2, LHFPL6, RAP2C, KMT2E, TCEAL1, C8orf4, AZIN1, TMSB4Y, LRRC57, PIP4P2, KCTD9, TBC1D19, MPC1,
KANK4, BTAF1, NECTIN3, RAB7A, PTF1A, RHEBL1, PTBP1, GPHN

Score from -0.4 to -0.2 (110):
- SPOPL (speckle type BTB/POZ protein like)
- XYLT2 (xylosyltransferase 2)
- DPP4 (dipeptidyl peptidase 4)
- KLHL5 (kelch like family member 5)
- MBTPS1 (membrane bound transcription factor peptidase, site 1)
- PHF3 (PHD finger protein 3)
- PAPOLG (poly(A) polymerase gamma)
- OTX2 (orthodenticle homeobox 2)
- ZDHHC20 (zinc finger DHHC-type palmitoyltransferase 20)
- HECTD2 (HECT domain E3 ubiquitin protein ligase 2)
- VASH2 (vasohibin 2)
- RP11-770J1.4
- STT3A (STT3 oligosaccharyltransferase complex catalytic subunit A)
- KCNH7 (potassium voltage-gated channel subfamily H member 7)
- RP6-24A23.6
- MAP3K7 (mitogen-activated protein kinase kinase kinase 7)
- RFFL (ring finger and FYVE like domain containing E3 ubiquitin protein ligase)
- SYT4 (synaptotagmin 4)
- BMAL1 (basic helix-loop-helix ARNT like 1)
- ZNF521 (zinc finger protein 521)
- AL590483.1
- ANO8 (anoctamin 8)
- TMEM64 (transmembrane protein 64)
- UNC5A (unc-5 netrin receptor A)
- KLHL28 (kelch like family member 28)
- IGLON5 (IgLON family member 5)
- SYN1 (synapsin I)
- PURA (purine rich element binding protein A)
- SIM1 (SIM bHLH transcription factor 1)
- EHF (ETS homologous factor)
- APBB2 (amyloid beta precursor protein binding family B member 2)
- PELI1 (pellino E3 ubiquitin protein ligase 1)
- PAXBP1 (PAX3 and PAX7 binding protein 1)
- LOC478038 (protocadherin gamma-C5)
- RPL36A-HNRNPH2
- IPO7 (importin 7)
- SEMA3A (semaphorin 3A)
- NBEA (neurobeachin)
- NTF3 (neurotrophin 3)
- MANEA (mannosidase endo-alpha)
- TEK (TEK receptor tyrosine kinase)
- ABLIM3 (actin binding LIM protein family member 3)
- RASGRP1 (RAS guanyl releasing protein 1)
- STEAP4 (STEAP4 metalloreductase)
- LIN54 (lin-54 DREAM MuvB core complex component)
- RAB21 (RAB21, member RAS oncogene family)
- AC022498.1
- SOX21 (SRY-box transcription factor 21)
- KCNQ4 (potassium voltage-gated channel subfamily Q member 4)
- ING2 (inhibitor of growth family member 2)
- C14orf37
- RAB2B (RAB2B, member RAS oncogene family)
- FERMT2 (FERM domain containing kindlin 2)
- PIGA (phosphatidylinositol glycan anchor biosynthesis class A)
- PFN2 (profilin 2)
- KREMEN1 (kringle containing transmembrane protein 1)
- FAM168B (family with sequence similarity 168 member B)
- MEF2C (myocyte enhancer factor 2C)
- CAPRIN1 (cell cycle associated protein 1)
- ETV5 (ETS variant transcription factor 5)
- RCOR1 (REST corepressor 1)
- ATP11C (ATPase phospholipid transporting 11C)
- CCDC144A
- PRRC1 (proline rich coiled-coil 1)
- NRG3 (neuregulin 3)
- CTTN (cortactin)
- PLCXD3 (phosphatidylinositol specific phospholipase C X domain containing 3)
- DLL4 (delta like canonical Notch ligand 4)
- MYH3 (myosin heavy chain 3)
- CPEB2 (cytoplasmic polyadenylation element binding protein 2)
- FBXO33 (F-box protein 33)
- CAP1 (cyclase associated actin cytoskeleton regulatory protein 1)
- PCDH8 (protocadherin 8)
- PDYN (prodynorphin)
- SKIC3 (SKI3 subunit of superkiller complex)
- CLDN18 (claudin 18)
- SNRNP27 (small nuclear ribonucleoprotein U4/U6.U5 subunit 27)
- BTG3 (BTG anti-proliferation factor 3)
- KBTBD7 (kelch repeat and BTB domain containing 7)
- RBBP7 (RB binding protein 7, chromatin remodeling factor)
- FXR1 (FMR1 autosomal homolog 1)
- SOCS5 (suppressor of cytokine signaling 5)
- VEZF1 (vascular endothelial zinc finger 1)
- USP6
- C11orf87
- ANKRD13C (ankyrin repeat domain 13C)
- WWP1 (WW domain containing E3 ubiquitin protein ligase 1)
- TBX3 (T-box transcription factor 3)
- ADO (2-aminoethanethiol dioxygenase)
- HOXC12 (homeobox C12)
- YIPF6 (Yip1 domain family member 6)
- SGPP1 (sphingosine-1-phosphate phosphatase 1)
- DCC (DCC netrin 1 receptor)
- FLI1 (Fli-1 proto-oncogene, ETS transcription factor)
- TACC1 (transforming acidic coiled-coil containing protein 1)
- SBNO2 (strawberry notch homolog 2)
- CNTN5 (contactin 5)
- ITM2B (integral membrane protein 2B)
- PPP4R2 (protein phosphatase 4 regulatory subunit 2)
- MFHAS1 (multifunctional ROCO family signaling regulator 1)
- OXR1 (oxidation resistance 1)
- AP5M1 (adaptor related protein complex 5 subunit mu 1)
- RAB11FIP2 (RAB11 family interacting protein 2)
- LOC608110 (store-operated calcium entry regulator STIMATE)
- KCNMB2 (potassium calcium-activated channel subfamily M regulatory beta subunit 2)
- CALM2 (calmodulin 2)
- TBPL1 (TATA-box binding protein like 1)
- GNAI1 (G protein subunit alpha i1)
- RAD51L3-RFFL
- MPPED2 (metallophosphoesterase domain containing 2)

Score weaker than -0.2, or not scored (540):
ABHD13, AC002451.1, AC012123.1, ACAP3, ACOT13, ACTN4, ACVR1B, ACVR1C, ACVR2A, ADAM19, ADAMTS8, ADAT2, ADD1, ADGRA2, AEBP2, AGO1, AGO3, AGPAT6, AIDA, AKT3, ALG14, AMMECR1, ANK1, ANK2, ANK3,
ANKEF1, ANKRD33B, ANKRD50, ANKRD52, APC, APPBP2, ARFGEF3, ARHGEF6, ARIH1, ARL5B, ARMC8, ARNT, ASB7, ATAD2B, ATP11A, ATP2B2, ATP2B4, ATP2C1, ATXN1L, AUTS2, AZI2, AZIN2, B3GALNT2, B3GAT2, BACH2,
BAG4, BEND4, BLOC1S6, BMPR1A, BNC2, BNIP2, BPNT2, BPTF, BRD4, BRINP1, BRMS1L, BSN, BTBD7, C14orf28, C1GALT1C1, C20orf112, C21orf91, C2CD2, C3orf14, C6orf106, C6orf120, C8orf44-SGK3, C9orf40, CACNA1C, CACNA1D,
CALN1, CAMK2A, CAPN15, CBX5, CCDC50, CCND2, CCNT1, CCSER2, CD109, CDH6, CDK19, CDYL2, CELF6, CEMIP, CENPF, CEP97, CFL2, CHD7, CHIC1, CHRM2, CHUK, CIC, CKAP4, CLCN5, CNNM2,
CNTN4, CNTNAP1, CPSF2, CRBN, CRNKL1, CRTC1, CYTH3, DAAM1, DAB2, DACT1, DAGLA, DCAF5, DCLK1, DCP2, DCT, DDIT4, DDX6, DESI2, DEXI, DLGAP4, DMD, DNAJB4, DOCK9, DOT1L, DPY19L1,
DSE, DTNA, DTX3, DUSP3, DVL3, DYRK2, E2F3, EBF1, EEF2K, EEIG1, EFHD2, EFNA3, ELF2, ELK4, ELL2, ELOC, EPHA4, EPHB2, ERI2, ERO1B, ETNK1, ETV1, FAF1, FAM133B, FAM168A,
FAM177A1, FAT3, FAXC, FBXO28, FBXO45, FHIP2A, FLRT2, FOXJ3, FOXO3, FRMD5, FRS2, FURIN, FYTTD1, FZD3, GAB1, GABPB2, GABRB2, GABRB3, GALNT3, GAN, GATAD2A, GDE1, GDF6, GDNF, GFPT2,
GJA9, GJD2, GLCE, GLRA3, GMEB1, GOLGA1, GPC6, GPR37, GPR4, GRID2, GRIK2, GRIK3, GRIK4, H3-3B, HAPLN1, HCFC2, HCN1, HDLBP, HECW1, HECW2, HEY2, HIF1A, HIPK2, HMCES, HNRNPK,
HOMER1, HOXA11, HS3ST3A1, HSDL2, HTR1F, IFFO2, IGF1R, IGSF10, IKZF1, INA, INO80D, IQCK, IRS2, JAK1, JAKMIP3, JOSD1, KCNA6, KCNB1, KCNC4, KCND1, KCNK10, KCNK12, KCNK3, KCNQ3, KCTD16,
KDM2B, KDM5A, KDM5C, KDM7A, KDSR, KIAA1549, KIAA2018, KIF2A, KLF13, KLF3, KLF7, KLHL23, KLHL3, KMT2D, KPNA3, KPNA4, KPNA5, KRAS, LAMC1, LHX1, LIMS1, LIPC, LITAF, LLPH, LNPEP,
LOC106558297, LOC119863909, LOC478037, LOC490151, LPP, LURAP1, LYST, MAP2K6, MAPK1, MAPK1IP1L, MAPK6, MAPRE2, MARCHF9, MBD6, MBNL2, MBTD1, MDN1, ME1, MED13L, MFN1, MIMS2, MITF, MKNK2, MON2, MPP2,
MSI2, MTDH, MTF1, MTHFD2, MTMR12, MTRF1L, MYCBP, MYCL, MYEF2, MYH11, MYLK3, MYO5A, NAA50, NAPG, NAV1, NCAM2, NDST4, NDUFB9, NEBL, NEK9, NEUROD2, NEUROD4, NEXMIF, NFATC2, NFE2L3,
NFIA, NFIC, NHSL3, NIBAN2, NIPAL1, NLGN1, NMNAT2, NMT2, NPAS3, NR4A3, NT5DC1, NUDT4, NUFIP1, OTUD4, OTUD7A, OTUD7B, PALM2AKAP2, PANK3, PAPPA, PAX2, PCDHA1, PCDHA10, PCDHA11, PCDHA12, PCDHA3,
PCDHA4, PCDHA6, PCDHA7, PCDHA8, PCDHA9, PCDHAC1, PCDHAC2, PCDHGA12, PCDHGA2, PCDHGA4, PCDHGA5, PCDHGA8, PCDHGA9, PCDHGB1, PCDHGB3, PCDHGC4, PCDHGC5, PDE10A, PDE4D, PDP1, PDP2, PDS5A, PEX5L, PGR, PHF13,
PHF21A, PHF7, PHKB, PIANP, PIGV, PIK3R1, PKHD1, PKNOX2, PLA2G4A, PLCE1, PLEKHA3, PLEKHA6, PLEKHB2, POU6F2, PPM1H, PPP1R12B, PPP6C, PRDM16, PRKAB2, PRKAR2B, PRKG1, PROX1, PSD3, PSMA5, PSMD12,
PTCHD1, PTGFRN, PTPN3, PTPRE, PURG, PXMP4, RAB5B, RAD54L2, RAI14, RALGPS2, RANBP2, RAP2B, RAPGEF4, RASA1, RASGRF2, RAVER2, RBAK, RBBP5, RBM26, RBM7, REST, RGS17, RGS7BP, RHOU, RICTOR,
RNF144A, RNF19A, RNF26, ROBO2, ROCK1, ROR1, RORB, RPL22, RPS6, RPS6KA5, SAMD12, SAR1B, SATB1, SCML2, SCN5A, SCRT2, SDAD1, SEL1L3, SEMA4F, SEMA4G, SENP7, SERBP1, SERTAD2, SFMBT1, SGIP1,
SGK3, SGMS2, SH2B3, SH3BP4, SH3KBP1, SHPRH, SIGMAR1, SIMC1, SIRT1, SLAIN2, SLC16A7, SLC25A12, SLC26A4, SLC30A5, SLC44A1, SLC4A4, SLC5A7, SLCO5A1, SMARCD2, SMCHD1, SMURF1, SNPH, SNTB1, SNTB2, SORL1,
SOST, SOX6, SP3, SP8, SPEN, SPHK2, SPRED1, SPTBN4, SRSF10, SS18, SSBP3, STEAP2, STK4, STRIP2, STRN, STXBP5L, SUGT1, SUN2, SUV420H1, SYDE1, SYNCRIP, SYT10, SYT9, TAF1, TAOK1,
TBX2, TCF4, TENM1, TESK2, THAP2, TLR4, TMEM151B, TMEM170B, TMX1, TP53INP2, TPCN1, TPPP, TTC28, TTYH3, TUSC3, TXLNG, UBE2G1, UBE2K, UBE2Z, UBFD1, UBN2, UBR7, UNC5C, UNC80, UNKL,
USP31, USP44, USP49, USP9X, USP9Y, VAMP2, VCL, VLDLR, WDR72, WNK3, WRNIP1, XKR7, XYLT1, YAF2, YIPF2, YTHDC1, ZBTB10, ZBTB20, ZBTB26, ZBTB40, ZBTB43, ZBTB7A, ZC3H12C, ZC3H15, ZCCHC14,
ZCCHC24, ZDHHC1, ZDHHC2, ZEB2, ZFP37, ZMIZ1, ZNF292, ZNF644, ZNF652, ZNF654, ZNF70, ZNF703, ZNF704, ZNF793, ZNRF2
